Maturation of TCA enzymes and regulation of TCA cycle

Organism: Caenorhabditis elegans
Source: Reactome R-CEL-9854311

Inferred computationally, by protein orthology, from the curated human pathway; names of forms and residue numbers follow that pathway's proteins.

Parent pathway: Citric acid cycle (TCA cycle)

PMID: 36581208

Steps, following the curated links (steps without a link are placed after those that make their inputs):

1. ROS,RNS oxidize ACO2:4Fe-4S
Reaction: ACO2:4Fe-4S + ROS,RNS => ACO2:3Fe-4S + Fe2+
Location: mitochondrial matrix
Enzyme or catalyst: ACO2:4Fe-4S, molecular sensor activity
Where:
  ACO2:4Fe-4S = complex of ACO2 (aco-2), (4Fe-4S)(2+)
  (4Fe-4S)(2+) = tetra-mu3-sulfido-tetrairon(2+)
  ROS,RNS = any of NO2, O2.-, ONOO-, hydroxyl, H2O2, CO3.-, NO
  NO2 = nitrogen dioxide
  O2.- = superoxide
  ONOO- = peroxynitrite
  CO3.- = (dioxido)oxidocarbonate(.1-)
  NO = nitric oxide
  ACO2:3Fe-4S = complex of ACO2 (aco-2), (3Fe-4S)(1+)
  (3Fe-4S)(1+) = Fe3S4 iron-sulfur cluster
PMID: 11848830, 1315737, 17349934
Leads to: step 2

2. Frataxin transfers Fe2+ to ACO2
Reaction: ACO2:3Fe-4S + 2 Iron:FXN => frh-1 + Fe2+ + ACO2:4Fe-4S
Location: mitochondrial matrix
Enzyme or catalyst: 2 Iron:FXN, iron chaperone activity
Where:
  2 Iron:FXN = complex of frh-1, 2 Fe2+
PMID: 9989622, 15247478, 36738801

3. FAD attaches to SDHA
Reaction: SDHA (sdha-1) + FAD => FAD-SDHA (sdha-1)
Location: mitochondrial matrix
Enzyme or catalyst: SDHA (sdha-1), FAD binding
Activators (+): Y57A10A.29 | FUMA
Where:
  FAD-SDHA (sdha-1): with 1'-(8alpha-FAD)-L-histidine at 99
  FUMA = fumarate(2-)
PMID: 36089066, 19628817
Leads to: step 4

4. SDHAF4 binds to FAD-SDHA
Reaction: W02D3.12 + FAD-SDHA (sdha-1) => FAD-SDHA:SDHAF4
Location: mitochondrial matrix
Where:
  FAD-SDHA:SDHAF4 = complex of W02D3.12, FAD-SDHA (sdha-1)
PMID: 24954416, 35037426

5. ACAT1 tetramer acetylates IDH2 dimer
Reaction: 2 Ac-CoA + IDH2 dimer => AcK-IDH2 dimer + 2 CoA + 2 H+
Location: mitochondrial matrix
Enzyme or catalyst: ACAT1 tetramer, acetyltransferase activity (EC 2.3.1)
Where:
  Ac-CoA = acetyl-CoA(4-)
  IDH2 dimer = complex of 2 Mn2+, 2 IDH2 (idh-2)
  AcK-IDH2 dimer = complex of 2 AcK-IDH2 (idh-2)
  AcK-IDH2 (idh-2): with N6-acetyl-L-lysine at 413
  CoA = coenzyme A(4-)
  ACAT1 tetramer = complex of 4 ACAT1(35-427) (kat-1)
PMID: 20167786, 34289383

Members (7): W02D3.12, Y57A10A.29, aco-2, frh-1, idh-2, kat-1, sdha-1